Butanoate metabolism in Auricoccus indicus S31
Subsystem of EMBL GEMs Auricoccus indicus S31, a genome-scale metabolic model of Auricoccus indicus S31. It holds 4 reactions and 5 genes.
The model file names no subsystems; reactions are grouped by the subsystem or pathway that their identifiers have in BiGG, VMH, KEGG or MetaCyc, so a group may be only a fragment of its pathway.

- Nicotinamide adenine dinucleotide + R R 2 3 Butanediol <-> H+ + Nicotinamide adenine dinucleotide - reduced + R Acetoin in the cytosol. R R  butanediol dehydrogenase (EC 1.1.1.4), encoded by WP_077139568.1.
- ATP + Butyrate (n-C4:0) -> ADP + Butanoyl phosphate in the cytosol. Butyrate kinase (EC 2.7.2.7), encoded by WP_077140197.1.
- Butanoyl-CoA + Phosphate <-> Coenzyme A + Butanoyl phosphate in the cytosol. Phosphate butyryltransferase (EC 2.3.1.19), encoded by WP_077139725.1 or WP_083705842.1.
- CO2 + H2O <-> H+ + Bicarbonate in the cytosol. HCO3 equilibration reaction (EC 4.2.1.1), encoded by WP_077139901.1 (can also be spontaneous).

Genes: WP_077139568.1, WP_077140197.1, WP_077139901.1, WP_077139725.1, WP_083705842.1